Isopentenyl diphosphate biosynthesis via DXP pathway in Comamonas antarctica

Class: Isoprenoid biosynthesis. Proteins placed by automatic annotation (unreviewed entries).

Sub-pathway: isopentenyl diphosphate from 1-deoxy-D-xylulose 5-phosphate
Step 1 of 6: 1-deoxy-D-xylulose-5-phosphate reductoisomerase (EC 1.1.1.267). Genes: dxr (HUK68_13100, A0A6N1X2V2)
  2-C-methyl-D-erythritol 4-phosphate + NADP(+) = 1-deoxy-D-xylulose 5-phosphate + NADPH + H(+) [RHEA:13717]
Step 2 of 6: 2-C-methyl-D-erythritol 4-phosphate cytidylyltransferase (EC 2.7.7.60). Genes: ispD (HUK68_12035, A0A6N1X2L5)
  2-C-methyl-D-erythritol 4-phosphate + CTP + H(+) = 4-CDP-2-C-methyl-D-erythritol + diphosphate [RHEA:13429]
Step 3 of 6: 4-(cytidine 5'-diphospho)-2-C-methyl-D-erythritol kinase (EC 2.7.1.148). Genes: ispE (HUK68_15435, A0A6N1X7A4)
  4-CDP-2-C-methyl-D-erythritol + ATP = 4-CDP-2-C-methyl-D-erythritol 2-phosphate + ADP + H(+) [RHEA:18437]
Step 4 of 6: 2-C-methyl-D-erythritol 2,4-cyclodiphosphate synthase (EC 4.6.1.12). Genes: ispF (HUK68_12030, A0A6N1X708)
  4-CDP-2-C-methyl-D-erythritol 2-phosphate = 2-C-methyl-D-erythritol 2,4-cyclic diphosphate + CMP [RHEA:23864]
Step 5 of 6: (E)-4-hydroxy-3-methylbut-2-enyl-diphosphate synthase (flavodoxin) (EC 1.17.7.3). Genes: ispG (HUK68_13655, A0A6N1X6D3)
  (2E)-4-hydroxy-3-methylbut-2-enyl diphosphate + oxidized [flavodoxin] + H2O + 2 H(+) = 2-C-methyl-D-erythritol 2,4-cyclic diphosphate + reduced [flavodoxin] [RHEA:43604]
Step 6 of 6: 4-hydroxy-3-methylbut-2-enyl diphosphate reductase (EC 1.17.7.4). Genes: ispH (HUK68_03875, A0A6N1WZI4)
  isopentenyl diphosphate + 2 oxidized [2Fe-2S]-[ferredoxin] + H2O = (2E)-4-hydroxy-3-methylbut-2-enyl diphosphate + 2 reduced [2Fe-2S]-[ferredoxin] + 2 H(+) [RHEA:24488]
  dimethylallyl diphosphate + 2 oxidized [2Fe-2S]-[ferredoxin] + H2O = (2E)-4-hydroxy-3-methylbut-2-enyl diphosphate + 2 reduced [2Fe-2S]-[ferredoxin] + 2 H(+) [RHEA:24825]
